Pathway: Monobactam biosynthesis - Natronorubrum daqingense
KEGG pathway hda00261
Organism: Natronorubrum daqingense (Prokaryotes > Archaea > Methanobacteriota > Natronorubrum)
The steps and any description are KEGG's general ones. This genome's genes are matched to them by orthology.
Class: Metabolism > Biosynthesis of other secondary metabolites

[Reactions]
L-Aspartate => 4-Phospho-L-aspartate. ATP + L-Aspartate <=> ADP + 4-Phospho-L-aspartate (R00480, EC 2.7.2.4). Catalysed by aspartate kinase: BB347_14035.
Pyruvate + L-Aspartate 4-semialdehyde => (2S,4S)-4-Hydroxy-2,3,4,5-tetrahydrodipicolinate. L-Aspartate 4-semialdehyde + Pyruvate <=> (2S,4S)-4-Hydroxy-2,3,4,5-tetrahydrodipicolinate + H2O (R10147, EC 4.3.3.7). Catalysed by 4-hydroxy-tetrahydrodipicolinate synthase: BB347_01000, BB347_10135.
(2S,4S)-4-Hydroxy-2,3,4,5-tetrahydrodipicolinate => 2,3,4,5-Tetrahydrodipicolinate. 2,3,4,5-Tetrahydrodipicolinate + NAD+ + H2O <=> (2S,4S)-4-Hydroxy-2,3,4,5-tetrahydrodipicolinate + NADH + H+ (R04198, EC 1.17.1.8). Catalysed by 4-hydroxy-tetrahydrodipicolinate reductase: BB347_00995.
(2S,4S)-4-Hydroxy-2,3,4,5-tetrahydrodipicolinate => 2,3,4,5-Tetrahydrodipicolinate. 2,3,4,5-Tetrahydrodipicolinate + NADP+ + H2O <=> (2S,4S)-4-Hydroxy-2,3,4,5-tetrahydrodipicolinate + NADPH + H+ (R04199, EC 1.17.1.8). Catalysed by 4-hydroxy-tetrahydrodipicolinate reductase: BB347_00995.

[Other genes on the map]
BB347_05200: aspartate-semialdehyde dehydrogenase [K00133; EC 1.2.1.11]
